Organism: Hymenobacter psychrotolerans DSM 18569. Proteins placed by automatic annotation (unreviewed entries).

Sub-pathway: 1-deoxy-D-xylulose 5-phosphate from D-glyceraldehyde 3-phosphate and pyruvate
Step 1 of 1: 1-deoxy-D-xylulose-5-phosphate synthase (EC 2.2.1.7). Genes: dxs (SAMN02746009_00004, A0A1M6NST8)
  D-glyceraldehyde 3-phosphate + pyruvate + H(+) = 1-deoxy-D-xylulose 5-phosphate + CO2 [RHEA:12605]

Pathway: 1-deoxy-D-xylulose 5-phosphate biosynthesis (metabolic intermediate biosynthesis) in Hymenobacter psychrotolerans DSM 18569.
